Regulon: L484_021308 targets (part 1 of 3)
Species: Morus notabilis
Database: PlantRegMap
Method: promoter scan with the factor's binding motif, no further support

Genes with the motif in their promoter (6990):
L484_020492, L484_013819, L484_022445, L484_013486, L484_024714, L484_014856, L484_024887, L484_011284, L484_026142, L484_014020, L484_012307, L484_023911, L484_016815, L484_015380, L484_025426, L484_001378, L484_005531, L484_016927, L484_007988, L484_013926, L484_008673, L484_027519, L484_027232, L484_026878, L484_017231,
L484_017085, L484_008049, L484_012743, L484_027530, L484_026582, L484_008866, L484_014340, L484_022221, L484_002218, L484_019416, L484_020449, L484_026079, L484_017706, L484_023339, L484_026037, L484_013573, L484_013809, L484_017276, L484_025679, L484_000710, L484_009134, L484_021491, L484_015720, L484_006133, L484_003369,
L484_014758, L484_018129, L484_007199, L484_008233, L484_023086, L484_015964, L484_020773, L484_003751, L484_020162, L484_013034, L484_015820, L484_011495, L484_001859, L484_000614, L484_017896, L484_016865, L484_024273, L484_020227, L484_003045, L484_016287, L484_004110, L484_004615, L484_016025, L484_019177, L484_003933,
L484_001671, L484_022145, L484_013621, L484_015875, L484_014491, L484_019709, L484_007575, L484_014122, L484_014834, L484_025255, Ubiquitin-60S, L484_020343, L484_014222, L484_008883, L484_001022, L484_000967, L484_023043, L484_009141, L484_027915, L484_026692, L484_021372, L484_019195, L484_018084, L484_025389, L484_003477,
L484_014303, L484_026783, L484_014086, L484_021349, L484_026468, L484_007688, L484_009715, L484_004108, L484_013647, L484_011162, L484_011939, L484_011093, L484_002023, L484_013085, L484_005929, L484_001630, L484_014229, L484_004077, L484_021500, L484_020169, L484_015929, L484_005057, L484_028048, L484_022066, L484_009632,
L484_018370, L484_005420, L484_007572, L484_024394, L484_006589, L484_012259, L484_000757, L484_007294, L484_017867, L484_015125, L484_003548, L484_014140, L484_026235, L484_005261, L484_010452, L484_005235, L484_003930, L484_027799, L484_013593, L484_004455, L484_007690, L484_025019, L484_009569, L484_011040, L484_021997,
L484_011592, L484_008101, L484_011701, L484_024408, L484_013821, L484_021667, L484_009179, L484_012465, L484_024431, L484_010843, L484_000960, L484_016653, L484_011013, L484_005763, L484_006547, L484_027866, L484_022641, L484_002049, L484_021290, L484_009863, L484_017582, L484_026445, L484_027878, L484_019325, L484_023214,
L484_021803, L484_005225, L484_005795, L484_013487, L484_024831, L484_028017, L484_018469, L484_008413, L484_023393, L484_021509, L484_008671, L484_009974, L484_008589, L484_027815, L484_020814, L484_023249, L484_003279, L484_022812, L484_014420, L484_002530, L484_008542, L484_018630, L484_015876, L484_015756, Ubiquitin,
L484_007773, L484_019200, L484_000806, L484_007554, L484_026757, L484_010399, L484_007141, L484_026730, L484_011264, L484_004327, L484_012458, L484_005274, L484_002899, L484_002130, L484_017060, L484_012649, L484_006452, L484_021386, L484_011987, L484_019038, L484_003708, L484_006967, L484_004445, L484_003534, L484_021904,
L484_004841, L484_013678, L484_019603, L484_010353, L484_009797, L484_011877, L484_019808, L484_017032, L484_009900, L484_022025, L484_012982, L484_024995, L484_009845, L484_018872, L484_005764, L484_008933, L484_022139, L484_016526, L484_015225, L484_023374, L484_010681, L484_005595, L484_025985, Aconitate, L484_007600,
L484_005551, L484_007645, L484_000729, L484_001413, L484_019063, L484_016313, L484_019007, L484_010729, L484_023770, L484_017189, L484_006518, L484_025956, L484_000688, L484_015375, L484_014712, L484_027445, L484_006301, L484_018497, L484_012033, L484_019974, L484_023171, L484_013590, L484_000531, L484_013365, L484_027969,
L484_027842, L484_009854, L484_020958, L484_018772, L484_024422, L484_015245, L484_011831, L484_005493, L484_021387, L484_024741, L484_015825, L484_008304, L484_021994, L484_023383, L484_024814, L484_013172, L484_023558, L484_005436, L484_020230, L484_021294, L484_013080, L484_005692, L484_006066, L484_015621, L484_012411,
L484_006202, L484_017689, L484_015489, L484_016399, L484_014228, L484_014441, L484_023458, L484_005272, L484_000902, L484_004752, L484_017678, L484_023601, L484_012821, L484_013183, L484_003786, L484_006285, L484_025743, L484_016491, L484_011119, L484_005686, L484_027457, L484_017103, L484_022694, L484_009422, L484_012131,
L484_008795, L484_004537, L484_020244, L484_010391, L484_012674, L484_004279, L484_011419, L484_011875, L484_017915, L484_027404, L484_009147, L484_025674, L484_007618, L484_007985, L484_017147, L484_017236, L484_024891, L484_019341, L484_027814, L484_002922, L484_016423, L484_027417, L484_024278, L484_010300, L484_020133,
L484_027754, L484_020116, L484_027188, L484_011625, L484_012831, L484_021862, L484_021283, L484_023584, L484_008276, L484_007671, L484_027577, L484_016586, L484_024337, L484_023988, L484_023615, L484_007789, L484_011325, L484_000713, L484_012161, L484_008044, L484_004705, L484_003272, L484_018000, L484_024377, L484_007210,
L484_001184, L484_015214, L484_011378, L484_026561, L484_007293, L484_022597, L484_019641, L484_008527, L484_001195, L484_027622, L484_016564, L484_019205, L484_021436, L484_013894, L484_002639, L484_023853, L484_009647, L484_021447, L484_000287, L484_025918, L484_000308, L484_022349, L484_014298, L484_003668, L484_002502,
L484_005294, L484_005191, L484_026580, L484_022648, L484_016208, L484_011310, L484_005694, L484_011088, L484_001083, L484_023985, L484_019087, L484_024657, L484_007814, L484_002589, L484_026199, L484_018093, L484_012589, L484_001341, L484_017101, L484_006243, L484_014336, L484_013910, L484_011403, L484_015014, L484_025972,
L484_025352, L484_015372, L484_004215, L484_002586, L484_021224, L484_012211, L484_021676, L484_003923, L484_004825, L484_011634, L484_011788, L484_004962, L484_002935, L484_002571, L484_007384, L484_013639, L484_010229, L484_019004, L484_006297, L484_006791, L484_014899, L484_025258, L484_001408, L484_019090, L484_003882,
L484_023266, L484_021580, L484_024966, L484_021351, L484_018709, L484_010314, L484_014607, L484_009284, L484_014817, L484_014661, L484_002072, L484_000187, L484_013033, L484_018512, L484_019316, L484_026481, L484_007631, L484_021402, L484_013391, L484_022482, L484_010493, L484_019677, L484_016430, L484_002788, L484_021230,
L484_023892, L484_023635, L484_003325, L484_024351, L484_006599, L484_019075, L484_006145, L484_009171, L484_025863, L484_020066, L484_025251, L484_021980, L484_006232, L484_020345, L484_006546, L484_019565, L484_014691, L484_010795, L484_025780, L484_008652, L484_004397, L484_025594, L484_025243, L484_005518, L484_012919,
L484_024504, L484_013854, L484_027429, MLO-like, L484_021380, L484_027556, L484_016785, L484_008954, L484_010267, L484_008544, L484_009880, L484_007629, L484_022768, L484_017215, L484_009516, L484_005269, L484_024210, L484_027571, L484_020715, L484_021902, L484_015518, L484_013135, L484_019274, L484_016473, L484_002859,
L484_006592, L484_018584, L484_002651, L484_016813, L484_015163, L484_015992, L484_009877, L484_006750, L484_019655, L484_016356, L484_001524, L484_022024, L484_027114, L484_006500, L484_020765, L484_002974, L484_023662, L484_015520, L484_010809, L484_007885, L484_025407, L484_004296, L484_016421, L484_009861, L484_018441,
L484_019495, L484_015017, L484_007183, L484_019773, L484_012455, L484_019680, L484_026412, L484_012198, L484_012153, L484_013122, L484_026022, L484_010165, L484_016776, L484_010559, L484_027155, L484_022183, L484_005495, L484_020685, L484_025044, L484_017415, L484_008139, L484_007824, Uncharacterized, L484_019874, L484_025374,
L484_027455, L484_005152, L484_002427, L484_021545, L484_012559, L484_011269, L484_014704, L484_002035, L484_016360, L484_015131, L484_023577, L484_027271, L484_018381, L484_009712, L484_026383, L484_002811, L484_004393, L484_014474, L484_026888, L484_026787, L484_025278, L484_011212, L484_007005, L484_021030, L484_005568,
L484_005233, L484_008359, L484_024064, L484_005228, L484_003997, L484_016293, L484_023865, L484_001113, L484_014666, L484_021011, L484_023611, L484_007255, L484_016075, L484_009279, L484_003165, L484_004319, L484_020081, L484_010579, L484_016796, L484_005825, L484_023167, L484_002399, L484_018211, L484_010652, L484_022348,
L484_001041, L484_006228, L484_003912, L484_023242, L484_014519, L484_026984, L484_026291, L484_027723, L484_024953, L484_017803, L484_006184, L484_021662, L484_023344, L484_000627, L484_002151, L484_016538, L484_010951, L484_002776, L484_021874, L484_002536, L484_020668, L484_024924, L484_008372, L484_004136, L484_017795,
L484_019856, L484_008121, L484_003124, L484_005982, L484_004288, L484_003589, L484_006881, L484_008650, L484_023809, L484_016740, L484_022961, L484_016552, L484_004765, L484_021780, L484_016529, L484_021478, L484_008240, L484_024336, L484_004060, L484_012650, L484_023536, L484_003267, L484_017084, L484_005778, L484_025102,
L484_027333, L484_027699, L484_027279, L484_002760, L484_022723, L484_013163, L484_014137, L484_012271, L484_005044, L484_017184, L484_003526, L484_008054, L484_009748, L484_005580, L484_017510, L484_003787, L484_022640, L484_001735, L484_000801, L484_014928, L484_027606, L484_024258, L484_007347, L484_009404, L484_017701,
L484_024806, Glucose-6-phosphate/phosphate, L484_009927, L484_001395, L484_012736, L484_003705, L484_024539, L484_027230, L484_021270, L484_020339, L484_022795, L484_027433, L484_027863, L484_017479, L484_025944, L484_012942, L484_009795, L484_012400, L484_022436, L484_028055, L484_025917, L484_010707, L484_005899, L484_001487, L484_006568,
L484_012754, L484_008931, L484_015086, L484_027373, L484_009295, L484_018386, L484_027481, L484_002143, L484_010062, L484_007614, L484_027934, L484_021646, L484_020744, L484_003122, L484_017677, L484_010193, L484_021919, L484_008281, L484_013337, L484_015282, L484_017160, L484_022678, L484_000238, L484_001825, L484_016753,
L484_019172, L484_016311, L484_011929, L484_017624, L484_010273, L484_003488, L484_006437, L484_021316, L484_003588, L484_024203, L484_010215, L484_009669, L484_013174, L484_009678, L484_021114, L484_002496, L484_018932, L484_019091, L484_004403, L484_024207, L484_018618, L484_021023, L484_006295, L484_026820, L484_012556,
L484_021024, L484_004479, L484_008669, L484_020180, L484_014160, L484_022151, L484_000726, L484_011036, L484_008551, L484_003678, L484_022234, L484_020330, L484_014214, L484_001086, L484_027770, L484_007984, L484_026565, L484_013881, L484_023221, L484_025682, L484_010239, L484_009300, L484_013529, L484_012342, L484_022519,
L484_009965, L484_023465, L484_001092, L484_026101, L484_007369, L484_023083, L484_016480, L484_025722, L484_001107, L484_023525, L484_018162, L484_013313, L484_008773, L484_003062, L484_004817, L484_025356, L484_001309, L484_001998, L484_014995, L484_007603, L484_018928, L484_016970, L484_007716, L484_000700, L484_003225,
L484_010739, L484_000284, L484_005296, L484_021340, L484_014248, L484_014182, L484_013554, L484_012606, L484_024446, L484_022162, L484_027164, L484_015423, L484_008566, L484_000597, L484_025789, L484_024672, L484_025549, L484_009456, L484_006519, L484_019107, L484_017776, L484_010138, L484_003616, L484_002641, L484_005546,
L484_026281, L484_018996, L484_017355, L484_016324, L484_022724, L484_023860, L484_014436, L484_023562, L484_018405, L484_015610, L484_005110, L484_004465, L484_012899, L484_003916, L484_015653, L484_022155, L484_023523, L484_000310, L484_001389, L484_004343, L484_017745, L484_023175, L484_024218, L484_013747, L484_024556,
L484_022515, L484_012962, L484_026771, L484_024221, L484_018284, L484_010240, L484_010324, L484_014065, L484_014308, L484_001578, L484_018766, L484_015838, L484_026671, L484_023140, L484_002799, L484_000756, L484_000774, L484_015911, L484_025871, L484_004339, L484_026100, L484_016902, L484_018471, L484_019678, L484_007069,
L484_000506, L484_002655, L484_000956, L484_018494, L484_019130, L484_020862, L484_023943, L484_021450, L484_021584, L484_015884, L484_011828, L484_011627, L484_024809, L484_025380, L484_006990, L484_014945, L484_008748, L484_015641, L484_018607, L484_021489, L484_005039, L484_024935, L484_018305, L484_001301, L484_007557,
L484_009084, L484_023134, L484_020667, L484_014354, L484_016065, L484_002614, L484_023080, L484_013076, L484_010591, L484_006122, L484_000431, L484_018065, L484_001076, L484_013851, L484_019118, L484_014526, L484_013871, L484_027458, L484_025322, L484_020332, L484_008986, L484_005046, L484_011933, L484_000341, L484_020181,
L484_007567, L484_018605, L484_008397, L484_014863, L484_006219, L484_017944, L484_026119, L484_011661, L484_022212, L484_008087, L484_023740, L484_020831, L484_020347, L484_025929, L484_013723, L484_025423, L484_027470, L484_026408, L484_023797, L484_015192, L484_000562, L484_004389, L484_018131, L484_017880, L484_006479,
L484_026226, L484_008604, L484_008176, L484_017327, L484_022044, L484_025960, L484_002705, L484_011494, L484_023772, L484_002060, L484_000890, L484_019965, L484_007397, L484_010506, L484_007376, L484_005939, L484_016876, L484_024829, L484_005056, L484_018752, L484_017260, L484_007077, L484_016851, L484_019514, L484_020975,
L484_015921, L484_016623, L484_024768, L484_014472, L484_013222, L484_026077, L484_018005, L484_020074, L484_026457, L484_017092, L484_028050, L484_010301, L484_025453, L484_022766, L484_024976, L484_002073, L484_008190, L484_012594, L484_020049, L484_025544, L484_024841, L484_016720, L484_015114, L484_003001, L484_009584,
L484_024726, L484_009820, L484_001085, L484_022882, L484_000825, L484_026283, L484_003494, L484_023596, L484_014053, L484_001292, L484_015671, L484_017863, L484_010775, L484_019108, L484_010527, L484_004031, L484_003359, L484_020899, L484_020569, L484_021170, L484_008878, L484_026768, L484_018418, L484_006775, L484_006149,
L484_014983, L484_019621, L484_014739, L484_007162, L484_011606, L484_003760, L484_002388, L484_006738, L484_022292, L484_019636, L484_010873, L484_006465, L484_023509, L484_020226, L484_022638, L484_003274, L484_025242, L484_014469, L484_021527, L484_027639, L484_012258, L484_027761, L484_027928, L484_007634, L484_009108,
L484_003557, L484_023095, L484_007667, L484_020506, L484_014670, L484_005974, L484_025882, L484_027656, L484_024030, L484_023284, L484_019848, L484_008052, L484_002578, Homogentisate, L484_022181, L484_023692, L484_004087, L484_021240, L484_007959, L484_017551, L484_022838, L484_008188, L484_012522, L484_013005, L484_011285,
L484_019401, L484_003500, L484_007219, L484_002787, L484_026321, L484_020016, L484_002059, L484_015075, L484_003072, L484_017024, L484_014829, L484_021861, L484_004968, L484_023345, L484_001186, L484_027660, L484_004245, L484_013484, L484_023064, L484_013908, L484_018125, L484_011478, L484_016950, L484_010586, L484_012278,
L484_017268, L484_017790, L484_021427, L484_010552, L484_003972, L484_003222, L484_026034, L484_027798, L484_013441, L484_009426, L484_018660, L484_018560, L484_018111, L484_001270, L484_024990, L484_015979, L484_004306, L484_016253, L484_009780, L484_027123, L484_011993, L484_019585, L484_016470, L484_026316, L484_000560,
L484_002234, L484_003276, L484_010230, L484_011738, L484_007445, L484_013569, L484_001399, L484_016963, L484_014990, L484_012395, L484_025017, L484_013177, L484_007623, L484_012981, L484_021229, L484_007966, L484_024356, L484_021898, L484_025216, L484_024114, L484_017662, L484_013449, L484_019278, L484_019488, L484_025526,
L484_008745, L484_005590, L484_001272, L484_018116, L484_020637, L484_022544, L484_002487, L484_014751, L484_018703, L484_027483, L484_013355, L484_003957, L484_005504, L484_019343, L484_013691, L484_022692, L484_000425, L484_012088, L484_007493, L484_027891, L484_022618, L484_026541, L484_016094, L484_019860, L484_018478,
L484_014763, L484_019318, L484_020962, L484_025999, L484_001916, L484_012846, L484_007699, L484_014918, L484_023311, L484_016726, L484_012467, L484_024358, L484_017325, L484_000489, L484_004782, L484_019519, L484_003891, L484_018658, L484_018492, L484_020165, L484_006997, L484_009892, L484_022733, L484_021281, L484_019317,
L484_020602, L484_008724, L484_022109, L484_001059, L484_006841, L484_023076, L484_023283, L484_008723, L484_001122, L484_002344, L484_006079, L484_012369, L484_022135, L484_009311, L484_017201, L484_015376, L484_016531, L484_007781, L484_007519, L484_019357, L484_020830, L484_014426, L484_000329, L484_022649, L484_019842,
L484_008055, L484_013555, L484_002828, L484_009351, L484_024001, L484_002671, L484_006392, L484_006383, L484_014910, L484_011324, L484_010732, L484_019545, L484_003112, L484_004476, L484_011972, L484_003836, L484_010702, L484_025373, L484_006048, L484_008541, L484_001767, L484_026392, L484_001897, L484_006654, L484_003155,
L484_016234, L484_025524, L484_024529, L484_026766, L484_006588, L484_015632, L484_018714, L484_011252, L484_000925, L484_008696, L484_003855, L484_022144, L484_017607, L484_021546, L484_011574, L484_003896, L484_011396, L484_003047, L484_017956, L484_016799, L484_008788, L484_005086, L484_011463, L484_013848, L484_003806,
L484_022682, L484_003890, L484_016731, L484_012590, L484_017045, L484_024533, L484_012077, L484_020758, L484_003030, L484_027365, L484_016523, L484_003415, L484_008501, L484_021343, L484_002473, L484_004068, L484_006510, L484_009129, L484_027812, L484_025539, L484_020109, L484_023953, L484_024298, L484_027391, L484_021075,
L484_026369, L484_020271, L484_000570, L484_018647, L484_024484, L484_022598, L484_008927, L484_010637, L484_018898, L484_015381, L484_003571, L484_019664, L484_020786, L484_004760, L484_015366, L484_027336, L484_009739, L484_023787, L484_020253, L484_022077, L484_025041, L484_024678, L484_018323, L484_018874, L484_003975,
L484_002933, L484_023016, L484_018807, L484_025695, L484_006293, L484_020364, L484_020079, L484_016396, L484_015684, L484_002930, L484_008981, L484_005526, L484_010971, L484_015511, L484_013748, L484_005427, L484_007366, L484_016104, L484_027631, L484_018057, L484_012914, L484_018387, L484_007701, L484_020392, L484_010810,
L484_006054, L484_011791, L484_015595, L484_024144, L484_025297, L484_016551, L484_009581, L484_011489, L484_005592, L484_006399, L484_019553, L484_014464, L484_017398, L484_006911, L484_006193, L484_026278, L484_010621, L484_009885, L484_025000, L484_006469, L484_017617, L484_016968, L484_004829, L484_013583, L484_020155,
L484_011768, L484_017567, L484_015787, L484_007305, L484_014810, L484_014136, L484_011919, L484_026925, L484_003377, L484_008956, L484_017555, L484_005252, L484_027407, L484_018875, L484_017834, L484_001749, L484_005758, L484_004196, L484_023280, L484_003682, L484_005230, L484_024061, L484_003127, L484_021937, L484_017023,
L484_007371, L484_006530, L484_021246, L484_023806, L484_015265, L484_015415, L484_016050, L484_025838, L484_016524, L484_019089, L484_024664, L484_004241, L484_024237, L484_012523, L484_021272, L484_000880, L484_027204, L484_009755, L484_001362, L484_003456, L484_018507, L484_002313, L484_022236, L484_009112, L484_002315,
L484_025153, L484_014103, L484_019422, L484_002434, L484_012718, L484_020882, L484_007221, L484_007698, L484_023181, L484_001360, L484_027141, L484_026793, L484_025797, L484_007076, L484_007144, L484_018808, L484_006092, L484_025119, L484_023335, L484_015465, L484_015025, L484_016652, L484_003287, L484_021212, L484_014505,
L484_014164, L484_002243, L484_012300, L484_003425, L484_015106, L484_018130, L484_024271, L484_027554, L484_025757, L484_011227, L484_001787, L484_024669, L484_007138, L484_001878, L484_016947, L484_006387, L484_025696, L484_018263, L484_010821, L484_017494, L484_019695, L484_008847, L484_007115, L484_022907, L484_014493,
L484_014791, L484_001988, L484_026035, L484_018487, L484_001845, L484_021784, L484_024941, L484_017835, L484_000467, L484_000360, L484_011051, L484_005258, L484_010254, L484_015654, L484_015278, L484_023236, L484_015968, L484_020896, L484_016645, L484_012967, L484_000443, L484_016540, L484_012515, L484_022067, L484_003577,
L484_005014, L484_008511, L484_013789, L484_020519, L484_016520, L484_004720, L484_024833, L484_027520, L484_018455, L484_007096, L484_010851, L484_026088, L484_012320, L484_018508, L484_023719, L484_005130, L484_002988, L484_010177, L484_012872, L484_027063, L484_022797, L484_011307, L484_020448, L484_009703, L484_001531,
L484_014497, L484_003295, L484_007016, L484_008458, L484_014546, L484_021165, L484_025807, L484_023900, L484_004412, L484_021836, L484_001963, L484_011915, L484_007569, L484_003184, L484_017261, L484_017368, L484_001704, L484_002574, L484_007566, L484_025518, L484_026603, L484_010830, L484_005621, L484_005576, L484_018349,
L484_015995, L484_025678, Autophagy-related, L484_017734, L484_018425, L484_007288, L484_004357, L484_009687, L484_008530, L484_020422, L484_016086, L484_015558, L484_012284, L484_006464, L484_015305, L484_000737, L484_024490, L484_015216, L484_023946, L484_026798, L484_003507, L484_023049, L484_011148, L484_025198, L484_028005,
L484_023648, L484_027235, L484_022131, L484_013498, L484_010934, L484_027831, L484_003782, L484_024770, L484_018613, L484_001570, L484_022453, L484_002183, L484_008693, L484_003378, L484_001877, L484_008763, L484_012133, L484_004748, L484_004053, L484_023371, L484_013877, L484_015660, L484_009682, L484_025091, L484_011005,
L484_011600, L484_010540, L484_001647, L484_015169, L484_013133, L484_000194, L484_017625, L484_013260, L484_007215, L484_016494, L484_023135, L484_027539, L484_012459, L484_010056, L484_027788, L484_024708, L484_002193, L484_023568, L484_004401, L484_011164, L484_027985, L484_000968, L484_016699, L484_017248, L484_001824,
L484_015363, L484_026311, L484_009162, L484_017630, L484_009762, L484_004062, L484_020250, L484_010863, L484_024312, L484_027834, L484_001896, L484_011270, L484_009719, L484_011799, L484_004692, L484_025585, L484_009376, L484_026971, L484_015152, L484_008561, L484_021663, L484_012239, L484_018017, L484_023957, L484_027129,
L484_008685, L484_015915, L484_015588, L484_012815, L484_002814, L484_007139, L484_020344, L484_022487, L484_023820, L484_005657, L484_013169, L484_014959, L484_011313, L484_013446, L484_024420, L484_021897, L484_024571, L484_013499, L484_013397, L484_009881, L484_019499, L484_027674, L484_024249, L484_010283, L484_009728,
L484_002585, L484_026431, L484_001175, L484_009617, L484_017799, L484_004002, L484_011142, L484_013736, L484_023659, L484_022687, L484_022426, L484_026828, L484_020433, L484_021900, L484_016727, L484_002426, L484_017599, L484_020168, L484_009898, L484_012003, L484_003364, L484_003115, L484_000291, L484_016683, L484_012218,
L484_012987, L484_021827, L484_019834, L484_019954, L484_027280, L484_018779, L484_000412, L484_008179, L484_016032, L484_025039, L484_010932, L484_002648, L484_017259, L484_017152, L484_006815, L484_020852, L484_024767, L484_005750, L484_023077, L484_012909, L484_017974, L484_027628, L484_015242, L484_021578, L484_001774,
L484_019280, L484_007410, L484_002166, L484_019559, L484_003300, L484_005962, L484_016949, L484_004910, L484_003136, L484_014978, L484_017090, L484_018659, L484_016602, L484_008094, L484_010387, L484_014833, L484_007468, L484_011190, L484_007911, L484_005511, L484_026475, L484_025548, L484_021153, L484_016489, L484_001324,
L484_006836, L484_003555, L484_006456, L484_027039, L484_008115, L484_010028, L484_011685, L484_003492, L484_004198, L484_020690, L484_021999, L484_004779, L484_014854, L484_009757, L484_000540, L484_019898, L484_006884, L484_000885, L484_027088, L484_011233, L484_020594, L484_019437, L484_006528, L484_008733, L484_014705,
L484_018885, L484_017517, L484_003554, L484_004819, L484_006256, L484_010268, L484_011855, L484_021049, L484_016542, L484_022675, L484_019497, L484_015333, L484_024766, L484_010219, L484_008712, L484_018252, L484_020319, L484_002269, L484_026614, L484_025304, L484_027223, L484_005711, L484_024017, L484_013411, L484_015446,
L484_006973, L484_017203, L484_019958, L484_009826, L484_020503, L484_005309, L484_025160, L484_013214, L484_012882, L484_014754, L484_008946, L484_014409, L484_003436, L484_016296, E3, L484_000740, L484_018731, L484_018977, L484_015331, L484_025700, L484_015129, L484_021869, L484_024008, L484_002714, L484_026816,
L484_012031, L484_024173, L484_027423, L484_013650, L484_023201, L484_001919, L484_012898, L484_014644, L484_011895, L484_008378, L484_025340, L484_027829, L484_010238, L484_011028, L484_007804, L484_018936, L484_003822, L484_012361, L484_018888, L484_007525, L484_025292, L484_004201, L484_025877, L484_007048, L484_010778,
L484_021256, L484_027862, L484_012517, L484_004371, L484_007779, L484_021555, L484_023022, L484_010511, L484_024369, L484_024652, L484_003861, L484_007817, L484_023054, L484_021751, L484_024429, L484_022115, L484_008158, L484_027317, L484_017207, L484_016344, L484_017864, L484_009163, L484_009481, L484_003931, L484_016644,
L484_020460, L484_004721, L484_026253, L484_004707, L484_003934, L484_016136, L484_006346, L484_011418, L484_011818, L484_011410, L484_014487, L484_014144, L484_014207, L484_013091, L484_007071, L484_000428, L484_018276, L484_027962, L484_013150, L484_003069, L484_024372, L484_013994, L484_008047, L484_011948, L484_001236,
L484_019657, L484_015349, L484_011329, L484_019452, L484_006619, L484_018385, L484_002291, L484_009164, L484_005375, L484_020671, L484_005344, L484_023799, L484_002617, L484_012082, L484_011649, L484_024892, L484_027712, L484_021296, L484_003739, L484_027390, L484_006817, L484_027136, L484_020658, Beta-amyrin, L484_020287,
L484_022022, L484_010351, L484_008142, L484_024890, L484_011664, L484_023234, L484_005988, L484_007122, L484_023751, L484_005314, L484_004850, L484_019129, L484_014394, L484_020609, L484_018784, L484_024856, L484_010862, L484_017708, L484_024187, L484_010116, L484_018678, L484_024784, L484_018438, L484_026038, L484_000331,
L484_026160, L484_020887, L484_014024, L484_017836, L484_025155, L484_016341, L484_005520, L484_005273, L484_004781, L484_001150, L484_005895, L484_001370, L484_003777, L484_022365, LRR, L484_020914, L484_024020, L484_013291, L484_022655, L484_024793, L484_009425, L484_010084, L484_020367, L484_007697, L484_017993,
L484_026186, L484_015310, L484_013432, L484_004710, L484_027974, L484_000548, L484_026799, L484_005965, L484_009886, L484_018522, L484_024629, L484_001672, L484_027306, L484_004283, L484_007627, L484_021896, L484_015508, L484_012828, L484_025249, L484_025055, L484_009358, L484_006041, L484_009691, L484_019136, L484_015571,
L484_011691, L484_022583, L484_002124, L484_003791, L484_012609, L484_017722, L484_024460, L484_023534, L484_012134, L484_017253, L484_001018, L484_023346, L484_016358, L484_009296, L484_001159, L484_009800, L484_022302, L484_000318, L484_006695, L484_011793, L484_008259, L484_010947, L484_003807, L484_009128, L484_002577,
L484_013579, L484_002830, L484_012741, L484_006699, L484_007094, L484_018675, L484_027348, L484_009512, L484_017584, L484_017491, L484_028029, L484_014152, L484_004240, L484_000855, L484_022577, L484_009105, L484_008958, L484_010468, L484_010087, L484_025595, L484_014442, L484_020322, L484_014669, L484_009744, L484_018350,
L484_022652, L484_022746, L484_010770, L484_027041, L484_013070, L484_000277, L484_010960, L484_001077, L484_026478, L484_016607, L484_027118, L484_004682, L484_000891, L484_027963, L484_025299, L484_019253, L484_006305, L484_012713, L484_017796, L484_002997, L484_004072, L484_006778, L484_014145, L484_004846, L484_014592,
L484_020963, L484_022291, L484_016958, L484_008963, L484_008436, L484_025772, L484_021708, L484_007719, L484_023826, L484_008526, L484_003379, Disease, L484_026718, L484_002331, L484_027726, L484_008311, L484_021464, L484_020270, L484_010040, L484_019429, L484_008420, L484_013905, L484_004746, L484_010004, L484_012893,
L484_014584, L484_001515, L484_002262, L484_003327, L484_005802, L484_011709, L484_015928, L484_027150, L484_010097, L484_021381, L484_021249, L484_007641, L484_001146, L484_016448, L484_015574, L484_005384, L484_024119, L484_005134, L484_010178, L484_005117, L484_009815, L484_006920, L484_026389, L484_023066, L484_001271,
L484_023128, L484_007992, L484_002296, L484_016842, L484_022196, L484_009030, L484_011350, L484_004233, L484_005063, L484_015871, L484_027966, L484_005249, L484_016146, L484_018026, L484_001943, L484_022971, L484_013039, L484_012597, L484_012501, L484_012139, L484_020925, L484_001207, L484_020279, L484_011035, L484_025063,
L484_017240, L484_005897, L484_022609, L484_018980, L484_024364, L484_004280, L484_005283, L484_022871, L484_014289, L484_006724, L484_018155, L484_005898, L484_005462, L484_005311, L484_000643, L484_004786, L484_000929, L484_018189, L484_025079, L484_027496, L484_022642, L484_024660, L484_007404, L484_007395, L484_010474,
L484_005850, L484_020799, L484_014756, L484_023607, L484_016886, L484_004250, L484_011699, L484_006623, L484_002529, L484_015166, L484_004943, L484_027174, L484_015321, L484_019160, L484_023515, L484_028060, L484_001181, L484_004070, L484_015325, L484_025638, L484_016058, L484_001032, L484_014952, L484_023291, L484_015851,
L484_012575, L484_006357, L484_006292, L484_004776, L484_002560, L484_009052, L484_021105, L484_021866, L484_016028, L484_024247, L484_020255, L484_006448, L484_009883, L484_004830, L484_013229, L484_006276, L484_027640, L484_004810, L484_023146, L484_025888, L484_006011, L484_004884, L484_026181, L484_016504, L484_015767,
L484_008279, L484_017222, L484_027547, L484_010848, L484_017362, L484_025053, L484_019749, L484_012289, L484_020972, L484_023934, L484_023504, L484_012350, L484_023416, L484_000196, L484_025215, L484_012659, L484_027169, L484_002791, L484_000012, L484_010980, L484_024239, L484_005719, L484_013412, L484_014185, L484_010455,
L484_009114, L484_027626, L484_021157, L484_022470, L484_022359, L484_014615, L484_008490, L484_020110, L484_007046, L484_004797, L484_013193, L484_022985, L484_027350, L484_010756, L484_016671, L484_023379, L484_007727, L484_025312, L484_008444, L484_007670, L484_015097, L484_008512, L484_025744, L484_023588, L484_001739,
L484_023182, L484_026777, L484_018690, L484_002808, L484_025647, L484_020949, L484_009126, L484_017383, L484_008554, L484_015711, L484_015078, L484_022821, L484_004845, L484_025484, L484_005433, L484_006049, L484_010949, L484_007236, L484_014357, L484_000237, L484_023730, L484_025159, L484_004202, L484_004365, L484_016407,
L484_006337, L484_027765, L484_004807, L484_002915, L484_001422, L484_027745, L484_018411, L484_017640, L484_015359, L484_018060, L484_019013, L484_015122, L484_009123, L484_021315, L484_005419, L484_021374, L484_018549, L484_015535, L484_026719, L484_014219, L484_007681, L484_027444, L484_007268, L484_000138, L484_004510
